RNA biosynthesis > organelle machinery > RNA polymerase activities > plastid-encoded RNA polymerase (PEP) complex > core components > core component RpoC2
Triticum aestivum, MapMan bin assignment (PLAZA 5.0)

Identifier: 15.6.1.2.1.4
Parent bin: RNA biosynthesis > organelle machinery > RNA polymerase activities > plastid-encoded RNA polymerase (PEP) complex > core components

Genes assigned to this bin (1):
- TraesCS7B03G0306100
